Selenocysteinyl-tRNA(Sec) biosynthesis in Desulforamulus ruminis DSM 2154

Class: Aminoacyl-tRNA biosynthesis. Proteins placed by automatic annotation (unreviewed entries).

Sub-pathway: L-seryl-tRNA(Sec) from L-serine and tRNA(Sec)
Step 1 of 1: serine--tRNA ligase (EC 6.1.1.11). Genes: serS (Desru_0023, F6DL20)
  tRNA(Ser) + L-serine + ATP = L-seryl-tRNA(Ser) + AMP + diphosphate + H(+) [RHEA:12292]
  tRNA(Sec) + L-serine + ATP = L-seryl-tRNA(Sec) + AMP + diphosphate + H(+) [RHEA:42580]

Sub-pathway: selenocysteinyl-tRNA(Sec) from L-seryl-tRNA(Sec) (bacterial route)
Step 1 of 1: L-seryl-tRNA(Sec) selenium transferase (EC 2.9.1.1). Genes: selA (Desru_1572, F6DRS6)
  L-seryl-tRNA(Sec) + selenophosphate + H(+) = L-selenocysteinyl-tRNA(Sec) + phosphate [RHEA:22728]
